Protein lipoylation via endogenous pathway in Aspergillus homomorphus CBS 101889

Class: Protein modification. Proteins placed by automatic annotation (unreviewed entries).

Sub-pathway: protein N(6)-(lipoyl)lysine from octanoyl-[acyl-carrier-protein]
Step 1 of 2: lipoyl(octanoyl) transferase (EC 2.3.1.181). Genes: BO97DRAFT_406849 (A0A395HRN4)
  octanoyl-[ACP] + L-lysyl-[protein] = N(6)-octanoyl-L-lysyl-[protein] + holo-[ACP] + H(+) [RHEA:17665]
Step 2 of 2: lipoyl synthase (EC 2.8.1.8). Genes: BO97DRAFT_406836 (A0A395HT49)
  [[Fe-S] cluster scaffold protein carrying a second [4Fe-4S](2+) cluster] + N(6)-octanoyl-L-lysyl-[protein] + 2 oxidized [2Fe-2S]-[ferredoxin] + 2 S-adenosyl-L-methionine + 4 H(+) = [[Fe-S] cluster scaffold protein] + N(6)-[(R)-dihydrolipoyl]-L-lysyl-[protein] + 4 Fe(3+) + 2 hydrogen sulfide + 2 5'-deoxyadenosine + 2 L-methionine + 2 reduced [2Fe-2S]-[ferredoxin] [RHEA:16585]
